7,8-dihydroneopterin triphosphate biosynthesis in Mumia zhuanghuii

Class: Cofactor biosynthesis. Proteins placed by automatic annotation (unreviewed entries).

Sub-pathway: 7,8-dihydroneopterin triphosphate from GTP
Step 1 of 1: GTP cyclohydrolase I (EC 3.5.4.16). Genes: folE (FHE65_29460, A0A5C4MG28), folE (FE697_000265, A0A5Q6S4V7)
  GTP + H2O = 7,8-dihydroneopterin 3'-triphosphate + formate + H(+) [RHEA:17473]
